Peptidoglycan biosynthesis in Planococcus halocryophilus

Class: Cell wall biogenesis. Proteins placed by automatic annotation (unreviewed entries).

Member: D-alanine--D-alanine ligase (EC 6.3.2.4). Genes: ddl (BBI08_15130, A0A1C7DUM3)
  2 D-alanine + ATP = D-alanyl-D-alanine + ADP + phosphate + H(+) [RHEA:11224]
Member: UDP-N-acetylmuramate dehydrogenase (EC 1.3.1.98). Genes: murB (BBI08_14925, A0A1C7DUS9)
  UDP-N-acetyl-alpha-D-muramate + NADP(+) = UDP-N-acetyl-3-O-(1-carboxyvinyl)-alpha-D-glucosamine + NADPH + H(+) [RHEA:12248]
Member: glutamate racemase (EC 5.1.1.3). Genes: murI (BBI08_02535, A0A1C7DN12)
  L-glutamate = D-glutamate [RHEA:12813]
Member: UDP-N-acetylmuramoyl-L-alanine--D-glutamate ligase (EC 6.3.2.9). Genes: murD (BBI08_07110, A0A1C7DQD5)
  UDP-N-acetyl-alpha-D-muramoyl-L-alanine + D-glutamate + ATP = UDP-N-acetyl-alpha-D-muramoyl-L-alanyl-D-glutamate + ADP + phosphate + H(+) [RHEA:16429]
Member: UDP-N-acetylglucosamine 1-carboxyvinyltransferase (EC 2.5.1.7). Genes: murA (BBI08_09180, A0A1C7DRI6), murA (BBI08_09315, A0A1C7DRX8)
  phosphoenolpyruvate + UDP-N-acetyl-alpha-D-glucosamine = UDP-N-acetyl-3-O-(1-carboxyvinyl)-alpha-D-glucosamine + phosphate [RHEA:18681]
Member: UDP-N-acetylmuramate--L-alanine ligase (EC 6.3.2.8). Genes: murC (BBI08_02025, A0A1C7DMQ9)
  UDP-N-acetyl-alpha-D-muramate + L-alanine + ATP = UDP-N-acetyl-alpha-D-muramoyl-L-alanine + ADP + phosphate + H(+) [RHEA:23372]
Member: UDP-N-acetylmuramoyl-tripeptide--D-alanyl-D-alanine ligase (EC 6.3.2.10). Genes: murF (BBI08_15135, A0A1C7DUW5)
  D-alanyl-D-alanine + UDP-N-acetyl-alpha-D-muramoyl-L-alanyl-gamma-D-glutamyl-meso-2,6-diaminopimelate + ATP = UDP-N-acetyl-alpha-D-muramoyl-L-alanyl-gamma-D-glutamyl-meso-2,6-diaminopimeloyl-D-alanyl-D-alanine + ADP + phosphate + H(+) [RHEA:28374]
Member: phospho-N-acetylmuramoyl-pentapeptide-transferase (EC 2.7.8.13). Genes: mraY (BBI08_07115, A0A1C7DVL1)
  UDP-N-acetyl-alpha-D-muramoyl-L-alanyl-gamma-D-glutamyl-meso-2,6-diaminopimeloyl-D-alanyl-D-alanine + di-trans,octa-cis-undecaprenyl phosphate = di-trans,octa-cis-undecaprenyl diphospho-N-acetyl-alpha-D-muramoyl-L-alanyl-D-glutamyl-meso-2,6-diaminopimeloyl-D-alanyl-D-alanine + UMP [RHEA:28386]
Member: undecaprenyldiphospho-muramoylpentapeptide beta-N-acetylglucosaminyltransferase (EC 2.4.1.227). Genes: murG (BBI08_04855, A0A1C7DNQ3)
  di-trans,octa-cis-undecaprenyl diphospho-N-acetyl-alpha-D-muramoyl-L-alanyl-D-glutamyl-meso-2,6-diaminopimeloyl-D-alanyl-D-alanine + UDP-N-acetyl-alpha-D-glucosamine = di-trans,octa-cis-undecaprenyl diphospho-[N-acetyl-alpha-D-glucosaminyl-(1->4)]-N-acetyl-alpha-D-muramoyl-L-alanyl-D-glutamyl-meso-2,6-diaminopimeloyl-D-alanyl-D-alanine + UDP + H(+) [RHEA:31227]
Other members. Genes: murE (BBI08_07600, A0A1C7DQP2), BBI08_12550 (A0A1C7DSS1), murE (BBI08_14625, A0A1C7DUD8)
